L-histidine biosynthesis in Rhizophagus irregularis DAOM 181602=DAOM 197198

Class: Amino-acid biosynthesis. Proteins placed by automatic annotation (unreviewed entries).

Sub-pathway: L-histidine from 5-phospho-alpha-D-ribose 1-diphosphate
Step 1 of 9: ATP phosphoribosyltransferase (EC 2.4.2.17). Genes: GLOIN_2v1742902 (A0A2P4PFX9)
  1-(5-phospho-beta-D-ribosyl)-ATP + diphosphate = 5-phospho-alpha-D-ribose 1-diphosphate + ATP [RHEA:18473]
Step 3 of 9: phosphoribosyl-AMP cyclohydrolase (EC 3.5.4.19); phosphoribosyl-ATP diphosphatase (EC 3.6.1.31); histidinol dehydrogenase (EC 1.1.1.23). Genes: GLOIN_2v1726462 (U9U6S7)
  1-(5-phospho-beta-D-ribosyl)-5'-AMP + H2O = 1-(5-phospho-beta-D-ribosyl)-5-[(5-phospho-beta-D-ribosylamino)methylideneamino]imidazole-4-carboxamide [RHEA:20049]
  1-(5-phospho-beta-D-ribosyl)-ATP + H2O = 1-(5-phospho-beta-D-ribosyl)-5'-AMP + diphosphate + H(+) [RHEA:22828]
  L-histidinol + 2 NAD(+) + H2O = L-histidine + 2 NADH + 3 H(+) [RHEA:20641]
Step 4 of 9: 1-(5-phosphoribosyl)-5-[(5-phosphoribosylamino)methylideneamino]imidazole-4-carboxamide isomerase (EC 5.3.1.16). Genes: GLOIN_2v1683401 (A0A2H5RDB4)
  1-(5-phospho-beta-D-ribosyl)-5-[(5-phospho-beta-D-ribosylamino)methylideneamino]imidazole-4-carboxamide = 5-[(5-phospho-1-deoxy-D-ribulos-1-ylimino)methylamino]-1-(5-phospho-beta-D-ribosyl)imidazole-4-carboxamide [RHEA:15469]
Step 5 of 9: imidazole glycerol-phosphate synthase (EC 4.3.2.10); glutaminase (EC 3.5.1.2). Genes: GLOIN_2v1452637 (U9SQR5)
  5-[(5-phospho-1-deoxy-D-ribulos-1-ylimino)methylamino]-1-(5-phospho-beta-D-ribosyl)imidazole-4-carboxamide + L-glutamine = D-erythro-1-(imidazol-4-yl)glycerol 3-phosphate + 5-amino-1-(5-phospho-beta-D-ribosyl)imidazole-4-carboxamide + L-glutamate + H(+) [RHEA:24793]
  L-glutamine + H2O = L-glutamate + NH4(+) [RHEA:15889]
Step 6 of 9: imidazoleglycerol-phosphate dehydratase (EC 4.2.1.19). Genes: GLOIN_2v1608973 (U9TP29)
  D-erythro-1-(imidazol-4-yl)glycerol 3-phosphate = 3-(imidazol-4-yl)-2-oxopropyl phosphate + H2O [RHEA:11040]
Step 8 of 9: histidinol-phosphatase (EC 3.1.3.15). Genes: GLOIN_2v1468670 (U9SSQ0)
  L-histidinol phosphate + H2O = L-histidinol + phosphate [RHEA:14465]
